A KEGG organism pathway
Organism: Leclercia adecarboxylata (Prokaryotes > Bacteria > Enterobacteria > Leclercia)
Derived from the reference map by orthology, which does not show that the pathway is active here.

[Reactions]
L-Selenocysteine => L-Alanine + Hydrogen selenide. L-Selenocysteine + Reduced acceptor <=> Hydrogen selenide + L-Alanine + Acceptor (R03599, EC 4.4.1.16). Catalysed by cysteine desulfurase / selenocysteine lyase: APT61_12890.
Hydrogen selenide => Selenophosphoric acid. ATP + Hydrogen selenide + H2O <=> AMP + Selenophosphoric acid + Orthophosphate (R03595, EC 2.7.9.3). Catalysed by selenide, water dikinase: APT61_13245.
L-Seryl-tRNA(Sec) + Selenophosphoric acid => L-Selenocysteinyl-tRNA(Sec). L-Seryl-tRNA(Sec) + Selenophosphoric acid <=> L-Selenocysteinyl-tRNA(Sec) + Orthophosphate (R08219, EC 2.9.1.1). Catalysed by L-seryl-tRNA(Ser) seleniumtransferase: APT61_19975, APT61_21490.
Selenate => Adenylyl selenate. ATP + Selenate <=> Diphosphate + Adenylyl selenate (R04929, EC 2.7.7.4). Catalysed by sulfate adenylyltransferase subunit 1: cysN (APT61_04700); sulfate adenylyltransferase subunit 2: APT61_04695.
L-Selenocysteine => L-Selenocystathionine. O-Phosphorylhomoserine + L-Selenocysteine <=> L-Selenocystathionine + Orthophosphate (R04944, EC 2.5.1.48). Catalysed by cystathionine gamma-synthase: APT61_00600.
L-Selenocystathionine => Selenohomocysteine. L-Selenocystathionine + H2O <=> Selenohomocysteine + Ammonia + Pyruvate (R04941, EC 4.4.1.13). Catalysed by cysteine-S-conjugate beta-lyase: APT61_03730; cysteine-S-conjugate beta-lyase: APT61_12215.
Selenohomocysteine => L-Selenomethionine. Selenohomocysteine + 5-Methyltetrahydropteroyltri-L-glutamate <=> L-Selenomethionine + Tetrahydropteroyltri-L-glutamate (R09365, EC 2.1.1.13, 2.1.1.14). Catalysed by 5-methyltetrahydrofolate--homocysteine methyltransferase: metH (APT61_21050); 5-methyltetrahydropteroyltriglutamate--homocysteine methyltransferase: APT61_01050, APT61_10455.
L-Selenomethionine => Selenomethionyl-tRNA(Met). ATP + L-Selenomethionine + tRNA(Met) <=> AMP + Diphosphate + Selenomethionyl-tRNA(Met) (R04773, EC 6.1.1.10). Catalysed by methionyl-tRNA synthetase: metG (APT61_07410).
L-Selenocysteine => L-Selenocystathionine. O-Succinyl-L-homoserine + L-Selenocysteine <=> L-Selenocystathionine + Succinate (R04946, EC 2.5.1.48). Catalysed by cystathionine gamma-synthase: APT61_00600.
Selenate => Selenite. Selenite + H2O + Ferricytochrome c <=> Selenate + Ferrocytochrome c (R07229, EC 1.97.1.9). Catalysed by Tat-targeted selenate reductase subunit YnfE: APT61_11745.
Selenite => Hydrogen selenide. Hydrogen selenide + 3 NADP+ + 3 H2O <=> Selenite + 3 NADPH + 5 H+ (R03596, EC 1.8.1.9). Catalysed by thioredoxin reductase (NADPH): APT61_15055.
Methylselenic acid => Methaneselenol. 2 NADPH + 2 H+ + Methylselenic acid <=> 2 NADP+ + 2 H2O + Methaneselenol (R09372, EC 1.8.1.9). Catalysed by thioredoxin reductase (NADPH): APT61_15055.

This pathway is Selenocompound metabolism - Leclercia adecarboxylata.
KEGG pathway lax00450
Class: Metabolism > Metabolism of other amino acids
